Organism: Selaginella moellendorffii
Source: MapMan bin assignment (PLAZA 5.0)

Scaffold component (2):
SMO147G0164, SMO147G0068

Substrate adaptor activities (14):
SMO117G0283, SMO358G0171, SMO358G0147, SMO364G0489, SMO141G0266, SMO361G0822, SMO238G0046, SMO116G0461, SMO367G1052, SMO174G0126, SMO172G0179, SMO228G0109, SMO115G0165, SMO367G0758

MapMan bin: Protein homeostasis > ubiquitin-proteasome system > ubiquitin-fold protein conjugation > Cullin-based ubiquitylation complexes > CUL3-BTB E3 ubiquitin ligase complexes
Identifier: 19.2.2.8.2
Parent bin: Protein homeostasis > ubiquitin-proteasome system > ubiquitin-fold protein conjugation > Cullin-based ubiquitylation complexes
Child terms with annotated genes: Protein homeostasis > ubiquitin-proteasome system > ubiquitin-fold protein conjugation > Cullin-based ubiquitylation complexes > CUL3-BTB E3 ubiquitin ligase complexes > scaffold component CUL3 (2); Protein homeostasis > ubiquitin-proteasome system > ubiquitin-fold protein conjugation > Cullin-based ubiquitylation complexes > CUL3-BTB E3 ubiquitin ligase complexes > BTB/POZ substrate adaptor activities (14)
